Cell division > cell cycle organisation > chromosome segregation > kinetochore proteins > NDC80 outer kinetochore complex
Physcomitrium patens, MapMan bin assignment (MapMan store resource 542)

Identifier: 13.2.3.3.2
Parent bin: Cell division > cell cycle organisation > chromosome segregation > kinetochore proteins
Child terms with annotated genes: Cell division > cell cycle organisation > chromosome segregation > kinetochore proteins > NDC80 outer kinetochore complex > component NDC80 (2); Cell division > cell cycle organisation > chromosome segregation > kinetochore proteins > NDC80 outer kinetochore complex > component NUF2 (1); Cell division > cell cycle organisation > chromosome segregation > kinetochore proteins > NDC80 outer kinetochore complex > component SPC25 (2); Cell division > cell cycle organisation > chromosome segregation > kinetochore proteins > NDC80 outer kinetochore complex > component MUN/SPC24 (1)

Cell division > cell cycle organisation > chromosome segregation > kinetochore proteins > NDC80 outer kinetochore complex > component NDC80 (2):
- pp3c11_11580v3.1
- pp3c7_8870v3.1

Cell division > cell cycle organisation > chromosome segregation > kinetochore proteins > NDC80 outer kinetochore complex > component NUF2 (1):
- pp3c12_6220v3.1

Cell division > cell cycle organisation > chromosome segregation > kinetochore proteins > NDC80 outer kinetochore complex > component SPC25 (2):
pp3c8_1270v3.1 pp3c3_37370v3.1

Cell division > cell cycle organisation > chromosome segregation > kinetochore proteins > NDC80 outer kinetochore complex > component MUN/SPC24 (1):
- pp3c4_17930v3.1
